A KEGG organism pathway
Organism: Microbacterium betulae (Prokaryotes > Bacteria > Actinomycetota > Microbacterium)
Projected from a reference pathway through KEGG orthologs, so not all of it need apply to this organism.

[Reactions]
Acetyl-CoA => Malonyl-CoA. ATP + Acetyl-CoA + HCO3- <=> ADP + Orthophosphate + Malonyl-CoA (R00742, EC 6.4.1.2). Catalysed by acetyl-CoA/propionyl-CoA/long-chain acyl-CoA carboxylase, biotin carboxylase, biotin carboxyl carrier protein: N8K70_05610.
Malonyl-CoA + Acyl-carrier protein => Malonyl-[acyl-carrier protein]. Malonyl-CoA + Acyl-carrier protein <=> CoA + Malonyl-[acyl-carrier protein] (R01626, EC 2.3.1.39). Catalysed by [acyl-carrier-protein] S-malonyltransferase: N8K70_08600.
Very-long-chain acyl-CoA => Very-long-chain alpha-carboxyacyl-CoA. ATP + Very-long-chain acyl-CoA + HCO3- <=> ADP + Orthophosphate + Very-long-chain alpha-carboxyacyl-CoA (R13256, EC 6.4.1.-). Catalysed by acetyl-CoA/propionyl-CoA/long-chain acyl-CoA carboxylase, biotin carboxylase, biotin carboxyl carrier protein: N8K70_05610; propionyl-CoA/long-chain acyl-CoA carboxylase carboxyl transferase subunit: N8K70_05645.

[Other genes on the map]
N8K70_08590: acyl carrier protein [K02078]

The pathway described above: Mycolic acid biosynthesis - Microbacterium betulae
KEGG pathway mbet00074
Class: Metabolism > Lipid metabolism
